Solute transport > channels > MIP family > small basic intrinsic protein (SIP)
Sequoiadendron giganteum, MapMan bin assignment (PLAZA 5.0)

Identifier: 24.3.1.4
Parent bin: Solute transport > channels > MIP family

Genes assigned to this bin (3):
- SEGI_03525
- SEGI_10661
- SEGI_31063
